Pathway: Lysosome - Gordonia bronchialis
KEGG pathway gbr04142
Organism: Gordonia bronchialis (Prokaryotes > Bacteria > Actinomycetota > Gordonia)
Derived from the reference map by orthology, which does not show that the pathway is active here.
Class: Cellular Processes > Transport and catabolism

[Genes]
  Gbro_0811: protein of unknown function DUF323 [K13444; EC 1.8.3.7]
  Gbro_4780: protein of unknown function DUF323 [K13444; EC 1.8.3.7]
  Gbro_1074: glycoside hydrolase family 2 immunoglobulin domain protein beta-sandwich [K01192; EC 3.2.1.25]
